Pathway: Carotenoid biosynthesis - Microbacterium caowuchunii
KEGG pathway mcaw00906
Organism: Microbacterium caowuchunii (Prokaryotes > Bacteria > Actinomycetota > Microbacterium)
The steps and any description are KEGG's general ones. This genome's genes are matched to them by orthology.
Class: Metabolism > Metabolism of terpenoids and polyketides

[Reactions]
* Geranylgeranyl diphosphate => Prephytoene diphosphate. 2 Geranylgeranyl diphosphate <=> Diphosphate + Prephytoene diphosphate (R02065, EC 2.5.1.32). Catalysed by 15-cis-phytoene synthase: F6J84_05815.
* Prephytoene diphosphate => 15-cis-Phytoene. Prephytoene diphosphate <=> Diphosphate + 15-cis-Phytoene (R04218, EC 2.5.1.32). Catalysed by 15-cis-phytoene synthase: F6J84_05815.
* Prephytoene diphosphate => 15-cis-Phytoene. Prephytoene diphosphate <=> all-trans-Phytoene + Diphosphate (R07270, EC 2.5.1.32). Catalysed by 15-cis-phytoene synthase: F6J84_05815.
